Fatty acid degradation - Nitrosopumilus oxyclinae
KEGG pathway nox00071
Organism: Nitrosopumilus oxyclinae (Prokaryotes > Archaea > Nitrososphaerota > Nitrosopumilus)
Derived from the reference map by orthology, which does not show that the pathway is active here.
Class: Metabolism > Lipid metabolism

## Reactions
* 3-Oxohexanoyl-CoA <=> Butanoyl-CoA + Acetyl-CoA. Acetyl-CoA + Butanoyl-CoA <=> CoA + 3-Oxohexanoyl-CoA (R01177, EC 2.3.1.9). Catalysed by acetyl-CoA C-acetyltransferase: C5F49_04570, C5F49_08435.
* Acetoacetyl-CoA <=> Acetyl-CoA. 2 Acetyl-CoA <=> CoA + Acetoacetyl-CoA (R00238, EC 2.3.1.9). Catalysed by acetyl-CoA C-acetyltransferase: C5F49_04570, C5F49_08435.
* Primary alcohol <=> Aldehyde. Primary alcohol + NAD+ <=> Aldehyde + NADH + H+ (R00623, EC 1.1.1.1). Catalysed by alcohol dehydrogenase, propanol-preferring: C5F49_02840, C5F49_06540.
